Protein biosynthesis > cytosolic ribosome > small subunit (SSU) > SSU proteome > RACK1 associated component
Ostreococcus lucimarinus, MapMan bin assignment (Mercator4 X4, Ensembl Plants 39)

Identifier: 17.1.2.1.33
Parent bin: Protein biosynthesis > cytosolic ribosome > small subunit (SSU) > SSU proteome

Genes assigned to this bin (2):
- RACK1A (Receptor of activated protein kinase C 1A, component of 40S small ribosomal subunit)
- RACK1B (Receptor of activated protein kinase C 1B, component of 40S small ribosomal subunit)
